A KEGG organism pathway
Organism: Rhincodon typus (whale shark) (Eukaryotes > Animals > other Vertebrates > Cartilaginous fishes)
Projected from a reference pathway through KEGG orthologs, so not all of it need apply to this organism.

Interactions and regulation (reference wiring, genes placed by orthology)
Ultra-long-chain omega-hydroxy fatty acid binds the complex of 109922678 [KRT2]/109925302 [KRT2]/109926446 [KRT2] + 109932271 [DSG2].

Genes
sptlc2a (109911156): serine palmitoyltransferase [K00654; EC 2.3.1.50]
sptlc3 (109917137): serine palmitoyltransferase 3 [K00654; EC 2.3.1.50]
ugcg (109911346): ceramide glucosyltransferase isoform X1 [K00720; EC 2.4.1.80]
gba1 (109939139): lysosomal acid glucosylceramidase [K01201; EC 3.2.1.45]
furina (109930441): furin (paired basic amino acid cleaving enzyme) a [K01349; EC 3.4.21.75]
si:dkeyp-50d11.2 (125487679): calpain-1 [K01367; EC 3.4.22.52]
109918827: protein-arginine deiminase type-2-like isoform X1 [K01481; EC 3.5.3.15]
109920231: protein-arginine deiminase type-2-like [K01481; EC 3.5.3.15]
hal (109911015): histidine ammonia-lyase [K01745; EC 4.3.1.3]
109911017: histidine ammonia-lyase-like isoform X1 [K01745; EC 4.3.1.3]
109912895: serine/threonine-protein phosphatase 2A 65 kDa regulatory subunit A alpha isoform [K03456]
ppp2r2d (109912925): serine/threonine-protein phosphatase 2A 55 kDa regulatory subunit B delta isoform isoform X1 [K04354]
109914283: serine/threonine-protein phosphatase 2A 55 kDa regulatory subunit B alpha isoform isoform X1 [K04354]
109927921: serine/threonine-protein phosphatase 2A 55 kDa regulatory subunit B beta isoform isoform X1 [K04354]
109931419: serine/threonine-protein phosphatase 2A 55 kDa regulatory subunit B delta isoform-like [K04354]
109912238: serine/threonine-protein phosphatase 2A catalytic subunit alpha isoform [K04382; EC 3.1.3.16]
ppp2cb (109934366): serine/threonine-protein phosphatase 2A catalytic subunit beta isoform [K04382; EC 3.1.3.16]
kdsr (109930205): 3-ketodihydrosphingosine reductase isoform X1 [K04708; EC 1.1.1.102]
109911676: claudin-4-like [K06087]
cldn15a (109912242): claudin-15a [K06087]
109913507: claudin-4-like [K06087]
109913508: claudin-4-like [K06087]
109913537: claudin-23-like [K06087]
cldn10a (109913920): claudin-10a [K06087]
109914754: claudin-18 [K06087]
109915297: claudin-16-like isoform X1 [K06087]
cldn19 (109915301): claudin-19 [K06087]
109915351: putative claudin-24 [K06087]
109918507: claudin-4-like [K06087]
cldn23l (109920440): claudin-23 [K06087]
109921334: claudin-11 [K06087]
109929746: claudin-16-like [K06087]
109929747: claudin-1 [K06087]
109930481: claudin-14 [K06087]
109930679: claudin-20 [K06087]
109931416: claudin-4-like [K06087]
109934452: claudin-8-like [K06087]
109937694: claudin-4-like [K06087]
cldn5a (109939114): claudin 5a [K06087]
cldn12 (125481717): claudin-12 [K06087]
125482063: claudin-9-like [K06087]
si:ch73-61d6.3 (109918682): occludin [K06088]
col4a5 (109913004): collagen alpha-5(IV) chain isoform X1 [K06237]
col4a6 (109924594): collagen alpha-6(IV) chain isoform X1 [K06237]
lama5 (109927121): laminin, alpha 3/5 [K06240]
109928639: laminin, alpha 3/5 [K06240]
lamb3 (109927167): laminin, beta 3 [K06244]
itga6a (109914788): integrin alpha-6 isoform X2 [K06485]
itgb4 (109931736): integrin beta-4 [K06525]
109932271: desmoglein 2 [K07597]
col17a1a (109920616): collagen type XVII alpha [K07603]
109920010: keratin, type I cytoskeletal 13-like [K07604]
si:ch211-243g18.2 (109920638): keratin, type I cytoskeletal 18 isoform X1 [K07604]
109922589: keratin, type I cytoskeletal 14-like [K07604]
109922676: keratin, type I cytoskeletal 18-like isoform X1 [K07604]
109925628: keratin, type I cytoskeletal 19-like [K07604]
109926619: keratin, type I cytoskeletal 18 [K07604]
109937053: keratin, type I cytoskeletal 19-like [K07604]
109922678: keratin, type II cytoskeletal 8-like [K07605]
109925302: keratin, type II cytoskeletal 8-like [K07605]
109926446: keratin, type II cytoskeletal 8-like [K07605]
109932125: suppressor of tumorigenicity 14 protein homolog [K08670; EC 3.4.21.109]
109933196: suppressor of tumorigenicity 14 protein homolog isoform X1 [K08670; EC 3.4.21.109]
109923420: solute carrier family 27 (fatty acid transporter), member 1/4 [K08745; EC 6.2.1.-]
109923254: junction plakoglobin-like [K10056]
109927895: elongation of very long chain fatty acids protein 1 isoform X1 [K10247; EC 2.3.1.199]
elovl4a (109911942): elongation of very long chain fatty acids protein 4a isoform X1 [K10249; EC 2.3.1.199]
elovl8b (109926904): ELOVL fatty acid elongase 8b [K10249; EC 2.3.1.199]
dst (109928147): dystonin [K10382]
evpla (109934356): envoplakin [K10383]
ppl (109930382): periplakin [K10386]
109932975: plakophilin 1 [K10387]
ppp2r3b (109917371): serine/threonine-protein phosphatase 2A regulatory subunit B'' [K11583]
ppp2r3c (109930363): serine/threonine-protein phosphatase 2A regulatory subunit B'' subunit gamma [K11583]
ppp2r3a (109934311): serine/threonine-protein phosphatase 2A regulatory subunit B'' [K11583]
109915548: serine/threonine-protein phosphatase 2A 56 kDa regulatory subunit alpha isoform [K11584]
ppp2r5ca (109936402): serine/threonine-protein phosphatase 2A 56 kDa regulatory subunit gamma isoform isoform X1 [K11584]
109919199: plakophilin 2 [K12642]
abhd5a (109928852): 1-acylglycerol-3-phosphate O-acyltransferase ABHD5 [K13699; EC 2.3.1.51]
gba2 (109911098): non-lysosomal glucosylceramidase isoform X1 [K17108; EC 3.2.1.45]
109924177: protein S100-A11-like [K17274]
cyp4f3 (109919110): ultra-long-chain fatty acid omega-hydroxylase [K17731; EC 1.14.14.177]
kazna (109922747): kazrin [K28344]
109923458: plakophilin 3 [K28841]

Name of this pathway: Cornified envelope formation - Rhincodon typus (whale shark)
KEGG pathway rtp04382
Class: Organismal Systems > Development and regeneration
